Pathway: Terpenoid backbone biosynthesis - Thalassospira sp. GO-4
KEGG pathway thgo00900
Organism: Thalassospira sp. GO-4 (Prokaryotes > Bacteria > Alphaproteobacteria > Thalassospira)
Derived from the reference map by orthology, which does not show that the pathway is active here.
Class: Metabolism > Metabolism of terpenoids and polyketides

C5 isoprenoid biosynthesis, non-mevalonate pathway (module M00096, partly present):
(1) D-Glyceraldehyde 3-phosphate + Pyruvate <=> 1-Deoxy-D-xylulose 5-phosphate. Pyruvate + D-Glyceraldehyde 3-phosphate <=> 1-Deoxy-D-xylulose 5-phosphate + CO2 (R05636, EC 2.2.1.7). Catalysed by 1-deoxy-D-xylulose-5-phosphate synthase: dxs (M9H61_01320).
(2) 1-Deoxy-D-xylulose 5-phosphate => 2-C-Methyl-D-erythritol 4-phosphate. 2-C-Methyl-D-erythritol 4-phosphate + NADP+ <=> 1-Deoxy-D-xylulose 5-phosphate + NADPH + H+ (R05688, EC 1.1.1.267). Catalysed by 1-deoxy-D-xylulose-5-phosphate reductoisomerase: M9H61_04865.
(3) 2-C-Methyl-D-erythritol 4-phosphate => 4-(Cytidine 5'-diphospho)-2-C-methyl-D-erythritol. 2-C-Methyl-D-erythritol 4-phosphate + CTP <=> 4-(Cytidine 5'-diphospho)-2-C-methyl-D-erythritol + Diphosphate (R05633, EC 2.7.7.60). Catalysed by 2-C-methyl-D-erythritol 4-phosphate cytidylyltransferase / 2-C-methyl-D-erythritol 2,4-cyclodiphosphate synthase: M9H61_04320.
(4) 4-(Cytidine 5'-diphospho)-2-C-methyl-D-erythritol => 2-Phospho-4-(cytidine 5'-diphospho)-2-C-methyl-D-erythritol. 4-(Cytidine 5'-diphospho)-2-C-methyl-D-erythritol + ATP <=> 2-Phospho-4-(cytidine 5'-diphospho)-2-C-methyl-D-erythritol + ADP (R05634, EC 2.7.1.148). Catalysed by 4-diphosphocytidyl-2-C-methyl-D-erythritol kinase: M9H61_16925.
(5) 2-Phospho-4-(cytidine 5'-diphospho)-2-C-methyl-D-erythritol => 2-C-Methyl-D-erythritol 2,4-cyclodiphosphate. 2-Phospho-4-(cytidine 5'-diphospho)-2-C-methyl-D-erythritol <=> 2-C-Methyl-D-erythritol 2,4-cyclodiphosphate + CMP (R05637, EC 4.6.1.12). Catalysed by 2-C-methyl-D-erythritol 4-phosphate cytidylyltransferase / 2-C-methyl-D-erythritol 2,4-cyclodiphosphate synthase: M9H61_04320.
(6) 2-C-Methyl-D-erythritol 2,4-cyclodiphosphate => 1-Hydroxy-2-methyl-2-butenyl 4-diphosphate. 2-C-Methyl-D-erythritol 2,4-cyclodiphosphate + 2 Reduced ferredoxin <=> 1-Hydroxy-2-methyl-2-butenyl 4-diphosphate + H2O + 2 Oxidized ferredoxin (R08689, EC 1.17.7.1). Catalysed by (E)-4-hydroxy-3-methylbut-2-enyl-diphosphate synthase: ispG (M9H61_20015). Alternatively: 1-Hydroxy-2-methyl-2-butenyl 4-diphosphate + H2O + Oxidized flavodoxin <=> 2-C-Methyl-D-erythritol 2,4-cyclodiphosphate + Reduced flavodoxin (R10859, EC 1.17.7.3). Catalysed by (E)-4-hydroxy-3-methylbut-2-enyl-diphosphate synthase: ispG.
(7) 1-Hydroxy-2-methyl-2-butenyl 4-diphosphate => Isopentenyl diphosphate. 1-Hydroxy-2-methyl-2-butenyl 4-diphosphate + 2 Reduced ferredoxin + 2 H+ <=> Isopentenyl diphosphate + 2 Oxidized ferredoxin + H2O (R05884, EC 1.17.7.4). Catalysed by 4-hydroxy-3-methylbut-2-en-1-yl diphosphate reductase: ispH (M9H61_16785).
(8) Isopentenyl diphosphate <=> Dimethylallyl diphosphate. Reaction R01123. No gene is listed for this step.

C10-C20 isoprenoid biosynthesis, bacteria (module M00364, partly present):
(1) Dimethylallyl diphosphate + Isopentenyl diphosphate => Geranyl diphosphate. Dimethylallyl diphosphate + Isopentenyl diphosphate <=> Diphosphate + Geranyl diphosphate (R01658, EC 2.5.1.1). Catalysed by farnesyl diphosphate synthase: M9H61_01310.
(2) Geranyl diphosphate + Isopentenyl diphosphate => trans,trans-Farnesyl diphosphate. Geranyl diphosphate + Isopentenyl diphosphate <=> Diphosphate + trans,trans-Farnesyl diphosphate (R02003, EC 2.5.1.10). Catalysed by farnesyl diphosphate synthase: M9H61_01310.
(3) trans,trans-Farnesyl diphosphate + Isopentenyl diphosphate => Geranylgeranyl diphosphate. Reaction R02061. No gene is listed for this step.

Further reactions:
- Acetyl-CoA <=> Acetoacetyl-CoA. 2 Acetyl-CoA <=> CoA + Acetoacetyl-CoA (R00238, EC 2.3.1.9). Catalysed by acetyl-CoA C-acetyltransferase: M9H61_15750, M9H61_17710.
- trans-Anhydromevalonate 5-phosphate => Isopentenyl phosphate. trans-Anhydromevalonate 5-phosphate <=> Isopentenyl phosphate + CO2 (R12895, EC 4.1.1.126). Catalysed by flavin prenyltransferase: M9H61_20165.
- 1-Hydroxy-2-methyl-2-butenyl 4-diphosphate => Dimethylallyl diphosphate. Dimethylallyl diphosphate + 2 Oxidized ferredoxin + H2O <=> 1-Hydroxy-2-methyl-2-butenyl 4-diphosphate + 2 Reduced ferredoxin + 2 H+ (R08210, EC 1.17.7.4). Catalysed by 4-hydroxy-3-methylbut-2-en-1-yl diphosphate reductase: ispH.
- trans,trans-Farnesyl diphosphate => di-trans,poly-cis-Undecaprenyl diphosphate. trans,trans-Farnesyl diphosphate + 8 Isopentenyl diphosphate <=> di-trans,poly-cis-Undecaprenyl diphosphate + 8 Diphosphate (R06447, EC 2.5.1.31). Catalysed by undecaprenyl diphosphate synthase: M9H61_04875.
- trans,trans-Farnesyl diphosphate => all-trans-Octaprenyl diphosphate. trans,trans-Farnesyl diphosphate + 5 Isopentenyl diphosphate <=> all-trans-Octaprenyl diphosphate + 5 Diphosphate (R09248, EC 2.5.1.90). Catalysed by octaprenyl-diphosphate synthase: M9H61_19480.
